L-leucine biosynthesis in Nocardia coubleae

Class: Amino-acid biosynthesis. Proteins placed by automatic annotation (unreviewed entries).

Sub-pathway: L-leucine from 3-methyl-2-oxobutanoate
Step 1 of 4: 2-isopropylmalate synthase (EC 2.3.3.13). Genes: leuA (HGA10_06420, A0A846W2G7), leuA (HGA10_18165, A0A846W9H2)
  3-methyl-2-oxobutanoate + acetyl-CoA + H2O = (2S)-2-isopropylmalate + CoA + H(+) [RHEA:21524]
Step 2 of 4: 3-isopropylmalate dehydratase (EC 4.2.1.33). Genes: leuC (HGA10_29465, A0A846WE40), leuD (HGA10_29470, A0A846WFG3)
  (2R,3S)-3-isopropylmalate = (2S)-2-isopropylmalate [RHEA:32287]
Step 3 of 4: 3-isopropylmalate dehydrogenase (EC 1.1.1.85). Genes: leuB (HGA10_29420, A0A846WGX6)
  (2R,3S)-3-isopropylmalate + NAD(+) = 4-methyl-2-oxopentanoate + CO2 + NADH [RHEA:32271]
Step 4 of 4: branched-chain-amino-acid transaminase (EC 2.6.1.42). Genes: HGA10_26815 (A0A846WBP4)
  L-isoleucine + 2-oxoglutarate = (S)-3-methyl-2-oxopentanoate + L-glutamate [RHEA:24801]
  L-leucine + 2-oxoglutarate = 4-methyl-2-oxopentanoate + L-glutamate [RHEA:18321]
  L-valine + 2-oxoglutarate = 3-methyl-2-oxobutanoate + L-glutamate [RHEA:24813]
